EMBL GEMs Aeromonas eucrenophila CECT 4224: genome-scale metabolic model of Aeromonas eucrenophila CECT 4224
Built automatically with CarveMe from the RefSeq genome (Machado et al. 2018, PMID 30192979).

The model has 2246 reactions, 1467 metabolites and 1132 genes. Metabolites by compartment: cytosol 869, periplasm 324, extracellular space 274.
The model file names no subsystems; reactions are grouped by the subsystem or pathway that their identifiers have in BiGG, VMH, KEGG or MetaCyc, so a group may be only a fragment of its pathway.

Subsystems (reactions, genes):
- Exchange and demand reactions: 271, 0
- Transport, Inner Membrane: 216, 159
- Transport, Outer Membrane Porin: 213, 12
- Cofactor and Prosthetic Group Biosynthesis: 167, 166
- Glycerophospholipid metabolism: 146, 21
- Nucleotide Salvage Pathway: 130, 79
- Cell Envelope Biosynthesis: 109, 50
- Transport: 104, 127
- Alternate Carbon Metabolism: 98, 94
- Membrane Lipid Metabolism: 57, 33
- Inorganic Ion Transport and Metabolism: 55, 58
- Transport, extracellular: 50, 44
- Lipopolysaccharide Biosynthesis / Recycling: 48, 34
- Oxidative Phosphorylation: 46, 73
- Transport, Outer Membrane: 41, 15
- Arginine and proline metabolism: 34, 32
- Murein Recycling: 31, 31
- Purine and Pyrimidine Biosynthesis: 23, 26
- Glycolysis / Gluconeogenesis: 22, 35
- Methionine Metabolism: 21, 18
- Reactions with no subsystem: 20, 19
- Tyrosine, Tryptophan, and Phenylalanine Metabolism: 20, 24
- Valine, leucine, and isoleucine metabolism: 19, 19
- Nitrogen metabolism: 15, 17
- Histidine metabolism: 15, 14
- PHAs Metabolism: 14, 1
- Pyruvate metabolism: 13, 16
- Citric Acid Cycle: 13, 19
- Cysteine Metabolism: 13, 25
- Threonine and Lysine Metabolism: 13, 21
- Folate Metabolism: 11, 11
- Glycine and Serine Metabolism: 11, 15
- Murein Biosynthesis: 11, 9
- Alanine and Aspartate Metabolism: 10, 15
- Pentose phosphate pathway: 9, 10
- Lysine metabolism: 8, 6
- Fatty Acid Metabolism: 8, 5
- Carbohydrates and related molecules: 7, 3
- Anaplerotic Reactions: 7, 10
- Glutamate metabolism: 6, 10
- NAD Metabolism: 5, 2
- Nucleotides and nucleic acids: 4, 1
- Methylglyoxal Metabolism: 4, 6
- Putative Transporters: 4, 3
- Fatty Acid Degradation: 3, 3
- Sulfur metabolism: 3, 4
- Fatty acid activation: 3, 2
- Energy Metabolism: 3, 2
- Central Metabolism: 3, 4
- Glycine, serine, alanine, and threonine metabolism: 3, 3
- Aromatic Compounds Degradation, B Ketoadipate pathway: 3, 2
- Galactose metabolism: 2, 1
- Lipids: 2, 1
- Vitamins and Cofactor Biosynthesis: 2, 2
- Propanoate metabolism: 2, 3
- TCA cycle: 2, 1
- Amino Acid Metabolism: 2, 2
- Glycerolipid metabolism: 2, 3
- ATP-driven transport: 2, 9
- Respiratory chain: 2, 1
- Starch and sucrose metabolism: 2, 3
- Nucleotides: 2, 1
- Secondary transporters: 2, 2
- Riboflavin metabolism: 2, 2
- Phosphate and sulfur: 2, 1
- Glucan Metabolism: 2, 2
- Oxidoreduction of electron transfer metabolites: 2, 14
- Biomass and maintenance functions: 2, 4
- Amino acids and related molecules: 2, 2
- Respiration: 2, 2
- Xylan Metabolism: 2, 2
- Urea cycle and metabolism of amino groups: 1, 2
- Thiamine metabolism: 1, 0
- IMP Biosynthesis: 1, 1
- Ubiquinone Biosynthesis: 1, 1
- Glycine, serine and threonine metabolism: 1, 0
- Fatty acid synthesis: 1, 0
- ROS Detoxification: 1, 1
- Cellulose Metabolism: 1, 1
- Other Amino Acid Metabolism: 1, 2
- Other function: 1, 1
- Tetrahydrobiopterin: 1, 0
- Valine, leucine and isoleucine degradation: 1, 0
- Methane metabolism: 1, 2
- Wood Ljungadhl Pathway: 1, 1
- Iron uptake and metabolism: 1, 3
- Membrane bioenergetics: 1, 1
- Photosynthesis: 1, 0
- Glyoxylate and dicarboxylate metabolism: 1, 2
- Glyoxylate Metabolism: 1, 1
- Calvin cycle/Pentose phosphate pathway: 1, 1
- Glutathione metabolism: 1, 2
- Nitrite metabolism: 1, 1
- Butanoate metabolism: 1, 2
- Terpenoid backbone biosynthesis: 1, 1
- Citrate cycle (TCA cycle): 1, 1
- Laminarine Metabolism: 1, 2
- Polyprenyl Metabolism: 1, 1
- Inositol phosphate metabolism: 1, 0
- 1 2 Propanediol Catabolism: 1, 1
- Inositol Metabolism: 1, 1
- Other: 1, 0
- Nitrate Reduction Pathway: 1, 0
- Aromatic Acid Breakdown: 1, 5
- Homogentisate Pathway: 1, 1
- Redox Metabolism: 1, 1
- Raffinose Metabolism: 1, 1
- Alternate Carbon source: 1, 1
- Pentose and glucuronate interconversions: 1, 0
- Fructose and mannose metabolism: 1, 0
- Glycogen and sucrose metabolism: 1, 0
- FUM transport: 1, 2
- Cofactor and Prosthetic Group Metabolism: 1, 3
- Tryptophan metabolism: 1, 5

Biomass reaction Biomass reaction: 0.000215957 10-Formyltetrahydrofolate + 0.497466 L-Alanine + 0.000215957 S-Adenosyl-L-methionine + 0.286451 L-Arginine + 0.233442 L-Asparagine + 0.233442 L-Aspartate + 52.4155 ATP + 0.00504062 Calcium + 0.00504062 Chloride + 0.000557809 Coenzyme A + 9.68419e-05 Co2+ + 0.129292 CTP + 0.000686609 Cu2+ + 0.0886878 L-Cysteine + 0.0253397 DATP + 0.0261638 DCTP + 0.0261638 DGTP + 0.0253397 DTTP + 0.000215957 Flavin adenine dinucleotide oxidized + 0.00650293 Fe2+ + 0.00756142 Fe3+ + 0.254849 L-Glutamine + 0.254849 L-Glutamate + 0.59329 Glycine + 0.208303 GTP + 47.0666 H2O + 0.0917461 L-Histidine + 0.281354 L-Isoleucine + 0.189029 Potassium + 0.436303 L-Leucine + 0.332324 L-Lysine + 0.148832 L-Methionine + 0.00840103 Magnesium + 0.000215957 5,10-Methylenetetrahydrofolate + 0.000669178 Mn2+ + 9.68419e-05 Menaquinol 8 + 0.00177318 Nicotinamide adenine dinucleotide + 0.000432883 Nicotinamide adenine dinucleotide phosphate + 0.179414 L-Phenylalanine + 0.214074 L-Proline + 0.000215957 Pyridoxal 5'-phosphate + 0.000215957 Riboflavin + 0.208977 L-Serine + 0.004201 Sulfate + 0.000215957 5,6,7,8-Tetrahydrofolate + 0.000215957 Thiamine diphosphate + 0.245675 L-Threonine + 0.0550478 L-Tryptophan + 0.133541 L-Tyrosine + 0.0968419 Undecaprenyl-diphospho-N-acetylmuramoyl-(N-acetylglucosamine)-L-ala-D-glu-meso-2,6-diaminopimeloyl-D-ala-D-ala + 0.139553 UTP + 0.409798 L-Valine + 0.000330231 Zinc => 52.2462 ADP + 52.2462 H+ + 52.242 Phosphate + 0.749462 Diphosphate